EMBL GEMs Cellulomonas gilvus ATCC 13127: Arginine and proline metabolism
Organism: Cellulomonas gilvus ATCC 13127
21 reactions and 18 genes.
The model file names no subsystems; reactions are grouped by the subsystem or pathway that their identifiers have in BiGG, VMH, KEGG or MetaCyc, so a group may be only a fragment of its pathway.

- 4-Aminobutanoate + 2-Oxoglutarate → L-Glutamate + Succinic semialdehyde in the cytosol. 4-aminobutyrate transaminase (EC 2.6.1.19), encoded by WP_013884157.1.
- Acetyl-CoA + L-Glutamate → N-Acetyl-L-glutamate + Coenzyme A + H+ in the cytosol. N-acetylglutamate synthase (EC 2.3.1.1), encoded by WP_013882338.1 or WP_013883973.1.
- N-Acetyl-L-glutamate + ATP → N-Acetyl-L-glutamyl 5-phosphate + ADP in the cytosol. Acetylglutamate kinase (EC 2.7.2.8), encoded by WP_013883972.1.
- N-Acetyl-L-glutamate 5-semialdehyde + Nicotinamide adenine dinucleotide phosphate + Phosphate ⇌ N-Acetyl-L-glutamyl 5-phosphate + H+ + Nicotinamide adenine dinucleotide phosphate - reduced in the cytosol. N-acetyl-g-glutamyl-phosphate reductase (EC 1.2.1.38), encoded by WP_041574172.1.
- N2-Acetyl-L-ornithine + 2-Oxoglutarate ⇌ N-Acetyl-L-glutamate 5-semialdehyde + L-Glutamate in the cytosol. Acetylornithine transaminase (EC 2.6.1.11), encoded by WP_013883971.1 or WP_013884157.1.
- ATP + L-Glutamate → ADP + L-Glutamate 5-phosphate in the cytosol. Glutamate 5-kinase (EC 2.7.2.11), encoded by WP_013883218.1.
- L-Glutamate 5-phosphate + H+ + Nicotinamide adenine dinucleotide phosphate - reduced → L-Glutamate 5-semialdehyde + Nicotinamide adenine dinucleotide phosphate + Phosphate in the cytosol. Glutamate-5-semialdehyde dehydrogenase (EC 1.2.1.41), encoded by WP_013883219.1.
- L-Glutamate 5-semialdehyde → 1-Pyrroline-5-carboxylate + H+ + H2O in the cytosol. L-glutamate 5-semialdehyde dehydratase (spontaneous), spontaneous (no gene).
- 1-Pyrroline-5-carboxylate + 2 H2O + Nicotinamide adenine dinucleotide → L-Glutamate + H+ + Nicotinamide adenine dinucleotide - reduced in the cytosol. 1-pyrroline-5-carboxylate dehydrogenase (EC 1.5.1.12), encoded by WP_013883538.1.
- 1-Pyrroline-5-carboxylate + 2 H+ + Nicotinamide adenine dinucleotide phosphate - reduced → Nicotinamide adenine dinucleotide phosphate + L-Proline in the cytosol. Pyrroline-5-carboxylate reductase (EC 1.5.1.2), encoded by WP_013884606.1.
- Flavin adenine dinucleotide oxidized + L-Proline → 1-Pyrroline-5-carboxylate + Flavin adenine dinucleotide reduced + H+ in the cytosol. Proline dehydrogenase (EC 1.5.99.8), encoded by WP_013883538.1.
- 1-Pyrroline-5-carboxylate + 2 H+ + Nicotinamide adenine dinucleotide - reduced → Nicotinamide adenine dinucleotide + L-Proline in the cytosol. Pyrroline-5-carboxylate reductase(nadh) (EC 1.5.99.8), encoded by WP_013884606.1.
- L-Glutamate 5-phosphate + H+ + Nicotinamide adenine dinucleotide - reduced → L-Glutamate 5-semialdehyde + Nicotinamide adenine dinucleotide + Phosphate in the cytosol. Glutamate 5 semialdehyde dehydrogenase (EC 1.2.1.41), encoded by WP_013883219.1.
- H2O + Nicotinamide adenine dinucleotide + Succinic semialdehyde → 2 H+ + Nicotinamide adenine dinucleotide - reduced + Succinate in the cytosol. Succinate-semialdehyde dehydrogenase (NAD) (EC 1.2.1.24), encoded by WP_013884081.1.
- H2O + Nicotinamide adenine dinucleotide phosphate + Succinic semialdehyde → 2 H+ + Nicotinamide adenine dinucleotide phosphate - reduced + Succinate in the cytosol. Succinate-semialdehyde dehydrogenase (NADP) (EC 1.2.1.79), encoded by WP_013882937.1 or WP_013884081.1.
- 2 ATP + L-Glutamine + H2O + Bicarbonate → 2 ADP + Carbamoyl phosphate + L-Glutamate + 2 H+ + Phosphate in the cytosol. Carbamoyl-phosphate synthase (glutamine-hydrolysing) (EC 6.3.5.5), encoded by WP_013883806.1 or WP_013883807.1.
- Carbamoyl phosphate + Ornithine ⇌ L-Citrulline + H+ + Phosphate in the cytosol. Ornithine carbamoyltransferase (EC 2.1.3.3), encoded by WP_013883970.1.
- L-Aspartate + ATP + L-Citrulline → AMP + N(omega)-(L-Arginino)succinate + H+ + Diphosphate in the cytosol. Argininosuccinate synthase (EC 6.3.4.5), encoded by WP_013883968.1.
- N(omega)-(L-Arginino)succinate ⇌ L-Arginine + Fumarate in the cytosol. Argininosuccinate lyase (EC 4.3.2.1), encoded by WP_013883967.1.
- 2-Oxoglutarate + Ornithine → L-Glutamate + L-Glutamate 5-semialdehyde in the cytosol. Ornithine transaminase (EC 2.6.1.13), encoded by WP_081465316.1.
- 2-Oxoglutarate + Putrescine → 4-Aminobutanal + L-Glutamate in the cytosol. Putrescine Transaminase (EC 2.6.1.82), no gene assigned.

Genes: WP_013884157.1, WP_013883972.1, WP_013882338.1, WP_013883973.1, WP_013883971.1, WP_041574172.1, WP_013883967.1, WP_013883968.1, WP_013883806.1, WP_013883807.1, WP_013883219.1, WP_013883218.1, WP_013883970.1, WP_081465316.1, WP_013883538.1, WP_013884606.1, WP_013884081.1, WP_013882937.1